Regulon: Cagra.8874s0007 targets
Species: Capsella grandiflora
Database: PlantRegMap
Method: promoter motif matches that lie in conserved elements or pass the FunTFBS conservation filter

Targets with a functional binding site (FunTFBS) (9):
Cagra.6652s0002, Cagra.1761s0003, Cagra.1772s0009, Cagra.0301s0106, Cagra.0016s0007, Cagra.0612s0016, Cagra.3641s0006, Cagra.1772s0010, Cagra.4395s0081

Targets with a motif in a conserved element (25):
Cagra.0056s0009, Cagra.0068s0010, Cagra.0068s0011, Cagra.0410s0015, Cagra.0562s0055, Cagra.0612s0085, Cagra.0824s0079, Cagra.0876s0006, Cagra.0897s0071, Cagra.0932s0008, Cagra.1013s0038, Cagra.1036s0024, Cagra.1365s0071, Cagra.1561s0019, Cagra.1671s0081, Cagra.2181s0006, Cagra.2418s0007, Cagra.25489s0009, Cagra.2848s0078, Cagra.3501s0125, Cagra.3501s0170, Cagra.3678s0010, Cagra.3704s0006, Cagra.4395s0088, Cagra.6617s0008
